# Glycolysis / Gluconeogenesis - Caldicellulosiruptor owensensis
KEGG pathway cow00010
Organism: Caldicellulosiruptor owensensis (Prokaryotes > Bacteria > other Bacillota > Caldicellulosiruptor)
Derived from the reference map by orthology, which does not show that the pathway is active here.
Class: Metabolism > Carbohydrate metabolism

Glycolysis is the process of converting glucose into pyruvate and generating small amounts of ATP (energy) and NADH (reducing power). It is a central pathway that produces important precursor metabolites: six-carbon compounds of glucose-6P and fructose-6P and three-carbon compounds of glycerone-P, glyceraldehyde-3P, glycerate-3P, phosphoenolpyruvate, and pyruvate. Acetyl-CoA, another important precursor metabolite, is produced by oxidative decarboxylation of pyruvate. When the enzyme genes of this pathway are examined in completely sequenced genomes, the reaction steps of three-carbon compounds from glycerone-P to pyruvate form a conserved core module, which is found in almost all organisms and which sometimes contains operon structures in bacterial genomes. Gluconeogenesis is a synthesis pathway of glucose from noncarbohydrate precursors. It is essentially a reversal of glycolysis with minor variations of alternative paths.

Glycolysis (Embden-Meyerhof pathway), glucose => pyruvate (module M00001, complete in this genome):
(1) alpha-D-Glucose => alpha-D-Glucose 6-phosphate. ATP + alpha-D-Glucose <=> ADP + alpha-D-Glucose 6-phosphate (R01786, EC 2.7.1.2). Catalysed by glucokinase: Calow_0407.
(2) alpha-D-Glucose 6-phosphate <=> D-Fructose 6-phosphate (R13199, EC 5.3.1.9). Catalysed by glucose/mannose-6-phosphate isomerase: Calow_0495.
(3) D-Fructose 6-phosphate => D-Fructose 1,6-bisphosphate. ATP + D-Fructose 6-phosphate <=> ADP + D-Fructose 1,6-bisphosphate (R00756, EC 2.7.1.11). Catalysed by 6-phosphofructokinase 1: Calow_1056; ATP-dependent phosphofructokinase / diphosphate-dependent phosphofructokinase: Calow_1568.
(4) D-Fructose 1,6-bisphosphate <=> Glycerone phosphate + D-Glyceraldehyde 3-phosphate (R01068, EC 4.1.2.13). Catalysed by fructose-bisphosphate aldolase, class II: Calow_0497, Calow_2124.
(5) Glycerone phosphate <=> D-Glyceraldehyde 3-phosphate. D-Glyceraldehyde 3-phosphate <=> Glycerone phosphate (R01015, EC 5.3.1.1). Catalysed by triosephosphate isomerase (TIM): Calow_1184.
(6) D-Glyceraldehyde 3-phosphate <=> 3-Phospho-D-glyceroyl phosphate. D-Glyceraldehyde 3-phosphate + Orthophosphate + NAD+ <=> 3-Phospho-D-glyceroyl phosphate + NADH + H+ (R01061, EC 1.2.1.12). Catalysed by glyceraldehyde 3-phosphate dehydrogenase (phosphorylating): Calow_1185.
(7) 3-Phospho-D-glyceroyl phosphate <=> 3-Phospho-D-glycerate. ATP + 3-Phospho-D-glycerate <=> ADP + 3-Phospho-D-glyceroyl phosphate (R01512, EC 2.7.2.3). Catalysed by phosphoglycerate kinase: Calow_1184.
(8) 3-Phospho-D-glycerate <=> 2-Phospho-D-glycerate. 2-Phospho-D-glycerate <=> 3-Phospho-D-glycerate (R01518, EC 5.4.2.12). Catalysed by 2,3-bisphosphoglycerate-independent phosphoglycerate mutase: Calow_0259, Calow_1183.
(9) 2-Phospho-D-glycerate <=> Phosphoenolpyruvate. 2-Phospho-D-glycerate <=> Phosphoenolpyruvate + H2O (R00658, EC 4.2.1.11). Catalysed by enolase 1/2/3: Calow_1182.
(10) Phosphoenolpyruvate => Pyruvate. ATP + Pyruvate <=> ADP + Phosphoenolpyruvate (R00200, EC 2.7.1.40). Catalysed by pyruvate kinase: Calow_1057.

Pyruvate oxidation, pyruvate => acetyl-CoA (module M00307, complete in this genome):
(1) Pyruvate + Thiamin diphosphate => 2-(alpha-Hydroxyethyl)thiamine diphosphate. Reaction R00014. No gene is listed for this step.
(2) 2-(alpha-Hydroxyethyl)thiamine diphosphate + Enzyme N6-(lipoyl)lysine => [Dihydrolipoyllysine-residue acetyltransferase] S-acetyldihydrolipoyllysine + Thiamin diphosphate. Reaction R03270. No gene is listed for this step.
(3) [Dihydrolipoyllysine-residue acetyltransferase] S-acetyldihydrolipoyllysine <=> Acetyl-CoA + Enzyme N6-(dihydrolipoyl)lysine. Acetyl-CoA + Enzyme N6-(dihydrolipoyl)lysine <=> CoA + [Dihydrolipoyllysine-residue acetyltransferase] S-acetyldihydrolipoyllysine (R02569, EC 2.3.1.12). Catalysed by pyruvate dehydrogenase E2 component (dihydrolipoyllysine-residue acetyltransferase): Calow_0563.
- Alternative to steps 1-3: Pyruvate => Acetyl-CoA. Pyruvate + CoA + NAD+ <=> Acetyl-CoA + CO2 + NADH + H+ (R00209, EC 1.2.1.104). Catalysed by dihydrolipoyl dehydrogenase: Calow_0564; pyruvate dehydrogenase E2 component (dihydrolipoyllysine-residue acetyltransferase): Calow_0563. Alternatively: 2 Reduced ferredoxin + Acetyl-CoA + CO2 + 2 H+ <=> 2 Oxidized ferredoxin + Pyruvate + CoA (R01196, EC 1.2.7.1, 1.2.7.11). Catalysed by pyruvate ferredoxin oxidoreductase alpha subunit: Calow_0716, Calow_1450; pyruvate ferredoxin oxidoreductase beta subunit: Calow_0717; pyruvate ferredoxin oxidoreductase delta subunit: Calow_0715; pyruvate ferredoxin oxidoreductase gamma subunit: Calow_0714, Calow_1451; 2-oxoglutarate/2-oxoacid ferredoxin oxidoreductase subunit alpha: Calow_0914; 2-oxoglutarate/2-oxoacid ferredoxin oxidoreductase subunit beta: Calow_0915.
(4) Enzyme N6-(dihydrolipoyl)lysine <=> Enzyme N6-(lipoyl)lysine. Enzyme N6-(dihydrolipoyl)lysine + NAD+ <=> Enzyme N6-(lipoyl)lysine + NADH + H+ (R07618, EC 1.8.1.4). Catalysed by dihydrolipoyl dehydrogenase: Calow_0564.

Gluconeogenesis, oxaloacetate => fructose-6P (module M00003, partly present):
(1) Oxaloacetate => Phosphoenolpyruvate. GTP + Oxaloacetate <=> GDP + Phosphoenolpyruvate + CO2 (R00431, EC 4.1.1.32). Catalysed by phosphoenolpyruvate carboxykinase (GTP): Calow_0249. Alternatively: ITP + Oxaloacetate <=> IDP + Phosphoenolpyruvate + CO2 (R00726, EC 4.1.1.32). Catalysed by phosphoenolpyruvate carboxykinase (GTP): Calow_0249.
(2) Phosphoenolpyruvate <=> 2-Phospho-D-glycerate. Reaction R00658 (Calow_1182), as in step 9 of module M00001.
(3) 2-Phospho-D-glycerate <=> 3-Phospho-D-glycerate. Reaction R01518 (Calow_0259, Calow_1183), as in step 8 of module M00001.
(4) 3-Phospho-D-glycerate <=> 3-Phospho-D-glyceroyl phosphate. Reaction R01512 (Calow_1184), as in step 7 of module M00001.
(5) 3-Phospho-D-glyceroyl phosphate <=> D-Glyceraldehyde 3-phosphate. Reaction R01061 (Calow_1185), as in step 6 of module M00001.
(6) D-Glyceraldehyde 3-phosphate <=> Glycerone phosphate. Reaction R01015 (Calow_1184), as in step 5 of module M00001.
(7) Glycerone phosphate + D-Glyceraldehyde 3-phosphate <=> D-Fructose 1,6-bisphosphate. Reaction R01068 (Calow_0497, Calow_2124), as in step 4 of module M00001.
(8) D-Fructose 1,6-bisphosphate => D-Fructose 6-phosphate. Reaction R00762. No gene is listed for this step.

Further reactions:
- beta-D-Glucose => beta-D-Glucose 6-phosphate. ATP + beta-D-Glucose <=> ADP + beta-D-Glucose 6-phosphate (R01600, EC 2.7.1.2). Catalysed by glucokinase: Calow_0407.
- alpha-D-Glucose 6-phosphate <=> beta-D-Glucose 6-phosphate (R02739, EC 5.3.1.9). Catalysed by glucose/mannose-6-phosphate isomerase: Calow_0495.
- alpha-D-Glucose 6-phosphate <=> beta-D-Fructose 6-phosphate (R02740, EC 5.3.1.9). Catalysed by glucose/mannose-6-phosphate isomerase: Calow_0495.
- D-Fructose 6-phosphate <=> D-Fructose 1,6-bisphosphate. Diphosphate + D-Fructose 6-phosphate <=> Orthophosphate + D-Fructose 1,6-bisphosphate (R00764, EC 2.7.1.90). Catalysed by ATP-dependent phosphofructokinase / diphosphate-dependent phosphofructokinase: Calow_1568.
- Pyruvate <=> Phosphoenolpyruvate. ATP + Pyruvate + Orthophosphate <=> AMP + Phosphoenolpyruvate + Diphosphate (R00206, EC 2.7.9.1). Catalysed by pyruvate, orthophosphate dikinase: Calow_1187.
- (S)-Lactate <=> Pyruvate. (S)-Lactate + NAD+ <=> Pyruvate + NADH + H+ (R00703, EC 1.1.1.27). Catalysed by L-lactate dehydrogenase: Calow_1634.

Compounds on the reference map, across all species:
Pyruvate; Acetyl-CoA; D-Glucose; Acetate; Oxaloacetate; Thiamin diphosphate; Phosphoenolpyruvate; Acetaldehyde; D-Fructose 6-phosphate; D-Glucose 1-phosphate; Glycerone phosphate; D-Glyceraldehyde 3-phosphate; (S)-Lactate; 3-Phospho-D-glycerate; beta-D-Glucose; 3-Phospho-D-glyceroyl phosphate; alpha-D-Glucose; D-Fructose 1,6-bisphosphate; Ethanol; 2-Phospho-D-glycerate; alpha-D-Glucose 6-phosphate; 2,3-Bisphospho-D-glycerate; beta-D-Glucose 6-phosphate; Salicin; 2-(alpha-Hydroxyethyl)thiamine diphosphate; Arbutin; Arbutin 6-phosphate; Salicin 6-phosphate; Enzyme N6-(lipoyl)lysine; Enzyme N6-(dihydrolipoyl)lysine; [Dihydrolipoyllysine-residue acetyltransferase] S-acetyldihydrolipoyllysine

Modules complete in this genome:
- Glycolysis, core module involving three-carbon compounds (M00002)
- Glycolysis (Embden-Meyerhof pathway), glucose => pyruvate (M00001)
- Pyruvate oxidation, pyruvate => acetyl-CoA (M00307)

Related pathways:
- Citrate cycle (TCA cycle); Pentose phosphate pathway; Starch and sucrose metabolism; Pyruvate metabolism; Propanoate metabolism; Carbon fixation by Calvin cycle
